2598458.3 (emmamglass/ProbioticsAndWomensHealth): D-Alanine metabolism
Organism: Cohnella cholangitidis
3 reactions and 11 genes.
The model file names no subsystems; reactions are grouped by the subsystem or pathway that their identifiers have in BiGG, VMH, KEGG or MetaCyc, so a group may be only a fragment of its pathway.
Gene identifiers with a prefix, such as rrs:RoseRS_2559, appear to be sequence matches in KEGG and can belong to other species.

reaction | equation | compartment | EC | gene rule | PMID
rxn38030_c: ALAR | L-Alanine ⇌ D-Alanine | cytosol | 5.1.1.1 | rrs:RoseRS_2559 or cohn:KCTCHS21_12640 | -
rxn06227_c: D-Alanine:poly(ribitol phosphate) ligase (AMP-forming) | (Ribitol phosphate)n + ATP + D-Alanine ⇌ O-D-Alanyl-poly(ribitol phosphate) + PPi + AMP + H+ | cytosol | 6.1.1.13 | bcad:DBX24_08185 or ppoy:RE92_23250 or scu:SCE1572_03220 or pxl:BS614_07625 or paen:P40081_27175 or pbk:Back11_39340 | -
rxn38070_c: ALAALAr | ATP + 2 D-Alanine → ADP + Phosphate + H+ + Ala-Ala | cytosol | 6.3.2.4 | cohn:KCTCHS21_51430 or gme:Gmet_0415 or csu:CSUB_C0972 | -

Genes: rrs:RoseRS_2559, cohn:KCTCHS21_12640, bcad:DBX24_08185, ppoy:RE92_23250, scu:SCE1572_03220, pxl:BS614_07625, paen:P40081_27175, pbk:Back11_39340, cohn:KCTCHS21_51430, gme:Gmet_0415, csu:CSUB_C0972